Vesicle trafficking > multi-pathway trafficking regulation > vesicle tethering > RAB-GTPase membrane association > RAB-GTPase geranylgeranyltransferase (RGT) complex
Spirodela polyrhiza, MapMan bin assignment (MapMan store resource 545)

Identifier: 22.5.2.4.1
Parent bin: Vesicle trafficking > multi-pathway trafficking regulation > vesicle tethering > RAB-GTPase membrane association
Child terms with annotated genes: Vesicle trafficking > multi-pathway trafficking regulation > vesicle tethering > RAB-GTPase membrane association > RAB-GTPase geranylgeranyltransferase (RGT) complex > subunit alpha (1); Vesicle trafficking > multi-pathway trafficking regulation > vesicle tethering > RAB-GTPase membrane association > RAB-GTPase geranylgeranyltransferase (RGT) complex > subunit beta (1); Vesicle trafficking > multi-pathway trafficking regulation > vesicle tethering > RAB-GTPase membrane association > RAB-GTPase geranylgeranyltransferase (RGT) complex > accessory subunit (1)

Vesicle trafficking > multi-pathway trafficking regulation > vesicle tethering > RAB-GTPase membrane association > RAB-GTPase geranylgeranyltransferase (RGT) complex > subunit alpha (1):
spipo17g0004700

Vesicle trafficking > multi-pathway trafficking regulation > vesicle tethering > RAB-GTPase membrane association > RAB-GTPase geranylgeranyltransferase (RGT) complex > subunit beta (1):
- spipo0g0001500

Vesicle trafficking > multi-pathway trafficking regulation > vesicle tethering > RAB-GTPase membrane association > RAB-GTPase geranylgeranyltransferase (RGT) complex > accessory subunit (1):
spipo28g0008800
